DNA replication - Microaceticoccus formicicus
KEGG pathway mfom03030
Organism: Microaceticoccus formicicus (Prokaryotes > Bacteria > other Bacillota > Microaceticoccus)
Projected from a reference pathway through KEGG orthologs, so not all of it need apply to this organism.
Only part of this genome's gene assignments is listed here.
Class: Genetic Information Processing > Replication and repair

Genes
  ligA (VZL98_09755): DNA ligase (NAD+) [K01972; EC 6.5.1.2]
  dnaB (VZL98_10765): replicative DNA helicase [K02314; EC 5.6.2.3]
  dnaG (VZL98_07160): DNA primase [K02316; EC 2.7.7.101]
  polA (VZL98_04115): DNA polymerase I [K02335; EC 2.7.7.7]
  dnaN (VZL98_11810): DNA polymerase III subunit beta [K02338; EC 2.7.7.7]
  holA (VZL98_07365): DNA polymerase III subunit delta [K02340; EC 2.7.7.7]
  dnaX (VZL98_10150): DNA polymerase III subunit gamma/tau [K02343; EC 2.7.7.7]
  VZL98_05455: PolC-type DNA polymerase III [K03763; EC 2.7.7.7]
